Pathway: Pentose and glucuronate interconversions - Tenacibaculum pacificus
KEGG pathway tpac00040
Organism: Tenacibaculum pacificus (Prokaryotes > Bacteria > Bacteroidota > Tenacibaculum)
Derived from the reference map by orthology, which does not show that the pathway is active here.
Class: Metabolism > Carbohydrate metabolism

## Reactions
* UDP-glucose <=> UDP-glucuronate. UDP-glucose + H2O + 2 NAD+ <=> UDP-glucuronate + 2 NADH + 2 H+ (R00286, EC 1.1.1.22). Catalysed by UDPglucose 6-dehydrogenase: PG913_02545.
* 2,5-Dioxopentanoate => 2-Oxoglutarate. 2,5-Dioxopentanoate + NADP+ + H2O <=> 2-Oxoglutarate + NADPH + H+ (R00264, EC 1.2.1.26). Catalysed by 2,5-dioxopentanoate dehydrogenase: PG913_02200.
* D-Ribulose 5-phosphate <=> D-Xylulose 5-phosphate (R01529, EC 5.1.3.1). Catalysed by ribulose-phosphate 3-epimerase: rpe (PG913_11115).
